A KEGG organism pathway
Organism: Bifidobacterium fermentum (Prokaryotes > Bacteria > Actinomycetota > Bifidobacterium)
Projected from a reference pathway through KEGG orthologs, so not all of it need apply to this organism.

## Genes
  QN062_00645: NAD(P)/FAD-dependent oxidoreductase [K03885; EC 1.6.5.9]
  QN062_00650: cytochrome ubiquinol oxidase subunit I [K00425; EC 7.1.1.7]
  cydB (QN062_00655): (GenBank) cytochrome d ubiquinol oxidase subunit II [K00426; EC 7.1.1.7]
  atpA (QN062_04425): (GenBank) F0F1 ATP synthase subunit alpha [K02111; EC 7.1.2.2, 7.2.2.1]
  atpD (QN062_04415): (GenBank) F0F1 ATP synthase subunit beta [K02112; EC 7.1.2.2, 7.2.2.1]
  QN062_04420: F0F1 ATP synthase subunit gamma [K02115]
  QN062_04430: F0F1 ATP synthase subunit delta [K02113]
  QN062_04410: F0F1 ATP synthase subunit epsilon [K02114]
  atpB (QN062_04445): (GenBank) F0F1 ATP synthase subunit A [K02108]
  QN062_04435: F0F1 ATP synthase subunit B [K02109]
  atpE (QN062_04440): (GenBank) ATP synthase F0 subunit C [K02110]
  QN062_04800: inorganic diphosphatase [K01507; EC 3.6.1.1]
  QN062_06945: inorganic diphosphatase [K01507; EC 3.6.1.1]
  QN062_07605: RNA degradosome polyphosphate kinase [K00937; EC 2.7.4.1]

This pathway is Oxidative phosphorylation - Bifidobacterium fermentum.
KEGG pathway bfk00190
Class: Metabolism > Energy metabolism

## Modules complete in this genome
  F-type ATPase, prokaryotes and chloroplasts (M00157)
